Quorum sensing - Sphaerotilus sulfidivorans
KEGG pathway snn02024
Organism: Sphaerotilus sulfidivorans (Prokaryotes > Bacteria > Betaproteobacteria > Sphaerotilus)
The steps and any description are KEGG's general ones. This genome's genes are matched to them by orthology.
Class: Cellular Processes > Cellular community - prokaryotes

Interactions and regulation (reference wiring, genes placed by orthology)
- Key: -> activation, -| inhibition, => induced expression, =| repressed expression, --- binding, -+- dissociation, ..> indirect effect, -/- lost interaction, ... state change.
- EWH46_07915 [qseC] -> EWH46_07910 [qseB] (phosphorylation)
- EWH46_07910 [qseB] => flhD; flhC
- EWH46_07910 [qseB] =| EWH46_18890 [fusR]

Genes
- EWH46_06790: RNA chaperone Hfq [K03666]
- EWH46_00820: anthranilate synthase component I [K01657; EC 4.1.3.27]
- EWH46_00825: aminodeoxychorismate/anthranilate synthase component II [K01658; EC 4.1.3.27]
- EWH46_12820: 3-deoxy-7-phosphoheptulonate synthase [K01626; EC 2.5.1.54]
- EWH46_17620: 3-deoxy-7-phosphoheptulonate synthase [K01626; EC 2.5.1.54]
- EWH46_07915: two-component sensor histidine kinase [K07645; EC 2.7.13.3]
- EWH46_07910: response regulator [K07666]
- flhD (EWH46_13610): flagellar transcriptional regulator FlhD [K02403]
- flhC (EWH46_13615): flagellar transcriptional regulator FlhC [K02402]
- EWH46_18890: response regulator transcription factor [K20264]
- EWH46_09130: ABC transporter substrate-binding protein [K02055]
- EWH46_15960: extracellular solute-binding protein [K02055]
- EWH46_09140: ABC transporter permease [K02053]
- EWH46_15970: ABC transporter permease [K02053]
- EWH46_09135: ABC transporter permease [K02054]
- EWH46_15965: ABC transporter permease [K02054]
- EWH46_09125: ABC transporter ATP-binding protein [K02052]
- EWH46_15955: ABC transporter ATP-binding protein [K02052]
- EWH46_00415: ABC transporter permease [K01999]
- EWH46_03150: ABC transporter substrate-binding protein [K01999]
- EWH46_08035: branched-chain amino acid ABC transporter substrate-binding protein [K01999]
- EWH46_10920: branched-chain amino acid ABC transporter substrate-binding protein [K01999]
- EWH46_09080: branched-chain amino acid ABC transporter substrate-binding protein [K01999]
- EWH46_09420: ABC transporter substrate-binding protein [K01999]
- EWH46_17385: branched-chain amino acid ABC transporter substrate-binding protein [K01999]
- EWH46_13995: ABC transporter permease [K01999]
- EWH46_19440: branched-chain amino acid ABC transporter substrate-binding protein [K01999]
- EWH46_17235: branched-chain amino acid ABC transporter substrate-binding protein [K01999]
- EWH46_00410: branched-chain amino acid ABC transporter permease [K01997]
- EWH46_03145: branched-chain amino acid ABC transporter permease [K01997]
- EWH46_09075: branched-chain amino acid ABC transporter permease [K01997]
- EWH46_13095: branched-chain amino acid ABC transporter permease [K01997]
- EWH46_13985: branched-chain amino acid ABC transporter permease [K01997]
- EWH46_03140: branched-chain amino acid ABC transporter ATP-binding protein/permease [K01995]
- EWH46_00405: branched-chain amino acid ABC transporter permease [K01998]
- EWH46_09070: branched-chain amino acid ABC transporter permease [K01998]
- EWH46_13090: ABC transporter ATP-binding protein [K01998]
- EWH46_13990: branched-chain amino acid ABC transporter permease [K01998]
- EWH46_00400: ABC transporter ATP-binding protein [K01995]
- EWH46_09065: ABC transporter ATP-binding protein [K01995]
- EWH46_13085: ABC transporter ATP-binding protein [K01995]
- EWH46_13980: ABC transporter ATP-binding protein [K01995]
- EWH46_00395: ABC transporter ATP-binding protein [K01996]
- EWH46_03135: ABC transporter ATP-binding protein [K01996]
- EWH46_09060: ABC transporter ATP-binding protein [K01996]
- EWH46_13080: ABC transporter ATP-binding protein [K01996]
- EWH46_14000: ABC transporter ATP-binding protein [K01996]
- EWH46_05205: DUF4347 domain-containing protein [K20276]
- EWH46_17375: long-chain fatty acid--CoA ligase [K01897; EC 6.2.1.3]
- EWH46_13975: long-chain fatty acid--CoA ligase [K01897; EC 6.2.1.3]
- EWH46_00260: long-chain-fatty-acid--CoA ligase [K01897; EC 6.2.1.3]
- EWH46_17185: response regulator [K13815]
- EWH46_07985: Crp/Fnr family transcriptional regulator [K10914]
- EWH46_13120: cyclic nucleotide-binding domain-containing protein [K10914]
- EWH46_15655: Crp/Fnr family transcriptional regulator [K10914]
- EWH46_17595: Crp/Fnr family transcriptional regulator [K10914]
- EWH46_16100: cyclic nucleotide-binding domain-containing protein [K10914]
- EWH46_13970: Crp/Fnr family transcriptional regulator [K10914]
- ribA (EWH46_08490): GTP cyclohydrolase II [K01497; EC 3.5.4.25]
- ribD (EWH46_06415): bifunctional diaminohydroxyphosphoribosylaminopyrimidine deaminase/5-amino-6-(5-phosphoribosylamino)uracil reductase RibD [K11752; EC 3.5.4.26, 1.1.1.193]
- EWH46_09230: efflux transporter outer membrane subunit [K18139]
- EWH46_11065: efflux transporter outer membrane subunit [K18139]
- EWH46_09975: ABC transporter substrate-binding protein [K02035]
- EWH46_01265: bicyclomycin resistance protein [K02035]
- EWH46_16625: ABC transporter permease [K02033]
- EWH46_09970: ABC transporter permease [K02033]
- EWH46_09965: ABC transporter permease [K02034]
- EWH46_16630: ABC transporter permease [K02034]
- EWH46_16635: ABC transporter ATP-binding protein [K02031]
- EWH46_09960: ABC transporter ATP-binding protein [K02031]
- yidC (EWH46_16110): membrane protein insertase YidC [K03217]
- EWH46_12000: hypothetical protein [K14645; EC 3.4.21.-]
- EWH46_16860: peptidase S8 [K14645; EC 3.4.21.-]
- secE (EWH46_00870): preprotein translocase subunit SecE [K03073]
- secG (EWH46_10890): preprotein translocase subunit SecG [K03075]
- secY (EWH46_15485): preprotein translocase subunit SecY [K03076]
- yajC (EWH46_16850): preprotein translocase subunit YajC [K03210]
- secA (EWH46_02365): preprotein translocase subunit SecA [K03070; EC 7.4.2.8]
- EWH46_05195: hypothetical protein [K03070; EC 7.4.2.8]
- ftsY (EWH46_02435): signal recognition particle-docking protein FtsY [K03110]
- secB (EWH46_15195): protein-export chaperone SecB [K03071]
- EWH46_16695: signal recognition particle protein [K03106; EC 3.6.5.4]
